Pentose phosphate pathway in Serpentinimonas raichei A1

Genome GCF_000828895.1 (Betaproteobacteria); 6 of 8 orthologous groups present.

- Zwf, Glucose-6-phosphate dehydrogenase (COG0364; EC 1.1.1.49): SRAA_RS04660 (WP_045531226.1, 487 aa)
- Pgl, 6-phosphogluconolactonase (COG0363; EC 3.1.1.31): SRAA_RS04655 (WP_052467486.1, 272 aa)
- Rpe, Ribulose-5-phosphate 3-epimerase (COG0036; EC 5.1.3.1): SRAA_RS10370 (WP_045532559.1, 228 aa)
- RpiA, Ribose 5-phosphate isomerase A (COG0120; EC 5.3.1.6): SRAA_RS03405 (WP_045530996.1, 223 aa)
- TktA, Transketolase (COG0021; EC 2.2.1.1): SRAA_RS11670 (WP_045532884.1, 676 aa)
- TalB, Transaldolase (COG0176; EC 2.2.1.2): SRAA_RS04720 (WP_045531234.1, 319 aa)
Not found in this genome: Gnd (COG0362), RpiB (COG0698)
